A KEGG organism pathway
Organism: Amycolatopsis roodepoortensis (Prokaryotes > Bacteria > Actinomycetota > Amycolatopsis)
Derived from the reference map by orthology, which does not show that the pathway is active here.

Reaction sequence 1:
Step 1: D-Galactonate => 2-Dehydro-3-deoxy-D-galactonate. D-Galactonate <=> 2-Dehydro-3-deoxy-D-galactonate + H2O (R03033, EC 4.2.1.6). Catalysed by galactonate dehydratase: dgoD (NQK81_40095).
Step 2: 2-Dehydro-3-deoxy-D-galactonate => 2-Dehydro-3-deoxy-6-phospho-D-galactonate. ATP + 2-Dehydro-3-deoxy-D-galactonate <=> ADP + 2-Dehydro-3-deoxy-6-phospho-D-galactonate (R03387, EC 2.7.1.58). Catalysed by 2-dehydro-3-deoxygalactonokinase: NQK81_40085.
Step 3: 2-Dehydro-3-deoxy-6-phospho-D-galactonate => D-Glyceraldehyde 3-phosphate. 2-Dehydro-3-deoxy-6-phospho-D-galactonate <=> Pyruvate + D-Glyceraldehyde 3-phosphate (R01064, EC 4.1.2.21). Catalysed by 2-dehydro-3-deoxyphosphogalactonate aldolase: NQK81_40090.
Step 4: D-Glyceraldehyde 3-phosphate => 3-Phospho-D-glyceroyl phosphate. D-Glyceraldehyde 3-phosphate + Orthophosphate + NAD+ <=> 3-Phospho-D-glyceroyl phosphate + NADH + H+ (R01061, EC 1.2.1.12). Catalysed by glyceraldehyde 3-phosphate dehydrogenase (phosphorylating): gap (NQK81_08155).
Step 5: 3-Phospho-D-glyceroyl phosphate => 3-Phospho-D-glycerate. ATP + 3-Phospho-D-glycerate <=> ADP + 3-Phospho-D-glyceroyl phosphate (R01512, EC 2.7.2.3). Catalysed by phosphoglycerate kinase: NQK81_08150.

Reaction sequence 2:
Step 1: UDP-glucose <=> UDP-alpha-D-galactose (R00291, EC 5.1.3.2). Catalysed by UDP-glucose 4-epimerase: galE (NQK81_10440), NQK81_20445, NQK81_26690, galE (NQK81_43825).
Step 2: UDP-alpha-D-galactose <=> UDP-alpha-D-galactofuranose (R00505, EC 5.4.99.9). Catalysed by UDP-galactopyranose mutase: glf (NQK81_26810).

Reaction sequence 3 (genes listed for only part of it):
Step 1: D-Galactose <=> alpha-D-Galactose (R10619, EC 5.1.3.3). Catalysed by aldose 1-epimerase: NQK81_29530.
Step 2: alpha-D-Galactose => alpha-D-Galactose 1-phosphate. ATP + alpha-D-Galactose <=> ADP + alpha-D-Galactose 1-phosphate (R01092, EC 2.7.1.6). Catalysed by galactokinase: galK (NQK81_10435).
Step 3: alpha-D-Galactose 1-phosphate + UDP-glucose <=> UDP-alpha-D-galactose + D-Glucose 1-phosphate. Reaction R00955. No gene is listed for this step.
Step 4: UDP-alpha-D-galactose <=> UDP-glucose. Reaction R00291 (galE, NQK81_20445, NQK81_26690), as in step 1 of reaction sequence 2.

Further reactions:
  D-Tagatose 6-phosphate <=> D-Tagatose 1,6-bisphosphate. D-Tagatose 6-phosphate + ATP <=> D-Tagatose 1,6-bisphosphate + ADP (R03236, EC 2.7.1.11). Catalysed by ATP-dependent phosphofructokinase / diphosphate-dependent phosphofructokinase: NQK81_10225.
  D-Galactose <=> D-Tagatose (R13545, EC 5.3.1.4). Catalysed by L-arabinose isomerase: araA (NQK81_44565).
  Lactose => alpha-D-Glucose + D-Galactose. Lactose + H2O <=> alpha-D-Glucose + D-Galactose (R01678, EC 3.2.1.23). Catalysed by beta-galactosidase: NQK81_44595.
  alpha-D-Glucose <=> alpha-D-Glucose 6-phosphate. ATP + alpha-D-Glucose <=> ADP + alpha-D-Glucose 6-phosphate (R01786, EC 2.7.1.2). Catalysed by glucokinase: NQK81_10265, NQK81_14545.
  Galactan => D-Galactose. Galactan + H2O <=> D-Galactose + Galactan (R01105, EC 3.2.1.23). Catalysed by beta-galactosidase: NQK81_44595.
  alpha-D-Galactosyl-(1->3)-1D-myo-inositol <=> D-Galactose + myo-Inositol. alpha-D-Galactosyl-(1->3)-1D-myo-inositol + H2O <=> myo-Inositol + D-Galactose (R01194, EC 3.2.1.22). Catalysed by alpha-galactosidase: NQK81_04215.
  Raffinose => Sucrose. Raffinose + H2O <=> D-Galactose + Sucrose (R01103, EC 3.2.1.22). Catalysed by alpha-galactosidase: NQK81_04215.
  Sucrose => D-Glucose + D-Fructose. Sucrose + H2O <=> D-Fructose + D-Glucose (R00801, EC 3.2.1.20). Catalysed by alpha-glucosidase: NQK81_04985, NQK81_13090.
  Melibiose => D-Galactose + D-Glucose. Melibiose + H2O <=> D-Galactose + D-Glucose (R01101, EC 3.2.1.22). Catalysed by alpha-galactosidase: NQK81_04215.
  Stachyose => D-Galactose + Raffinose. Stachyose + H2O <=> Raffinose + D-Galactose (R03634, EC 3.2.1.22). Catalysed by alpha-galactosidase: NQK81_04215.
  D-Gal alpha 1->6D-Gal alpha 1->6D-Glucose => Melibiose + D-Galactose. D-Gal alpha 1->6D-Gal alpha 1->6D-Glucose + H2O <=> D-Galactose + Melibiose (R05549, EC 3.2.1.22). Catalysed by alpha-galactosidase: NQK81_04215.
  D-Glucose 1-phosphate <=> UDP-glucose. UTP + D-Glucose 1-phosphate <=> Diphosphate + UDP-glucose (R00289, EC 2.7.7.9). Catalysed by UTP--glucose-1-phosphate uridylyltransferase: NQK81_30500.
  3-beta-D-Galactosyl-sn-glycerol <=> Glycerol + D-Galactose. 3-beta-D-Galactosyl-sn-glycerol + H2O <=> D-Galactose + Glycerol (R01104, EC 3.2.1.22). Catalysed by alpha-galactosidase: NQK81_04215.
  Epimelibiose <=> D-Mannose + D-Galactose. Epimelibiose + H2O <=> D-Mannose + D-Galactose (R01329, EC 3.2.1.22). Catalysed by alpha-galactosidase: NQK81_04215.
  Melibiitol <=> D-Sorbitol + D-Galactose. Melibiitol + H2O <=> D-Sorbitol + D-Galactose (R02926, EC 3.2.1.22). Catalysed by alpha-galactosidase: NQK81_04215.

Name of this pathway: Galactose metabolism - Amycolatopsis roodepoortensis
KEGG pathway aroo00052
Class: Metabolism > Carbohydrate metabolism

Modules complete in this genome:
  Galactonate degradation, De Ley-Doudoroff pathway, galactonate => glycerate-3P (M00552)
  UDP-Galf biosynthesis, UDP-Glc => UDP-Galf (M01004)
